L-arabinose degradation via L-ribulose in Niabella drilacis

Class: Carbohydrate degradation. Proteins placed by automatic annotation (unreviewed entries).

Sub-pathway: D-xylulose 5-phosphate from L-arabinose (bacterial route)
Step 1 of 3: L-arabinose isomerase (EC 5.3.1.4). Genes: araA (SAMN04487894_109134, A0A1G6UYR2)
  beta-L-arabinopyranose = L-ribulose [RHEA:14821]
